7-cyano-7-deazaguanine biosynthesis in Spirosoma linguale DSM 74

Class: Purine metabolism. Proteins placed by automatic annotation (unreviewed entries).

Member: 6-carboxytetrahydropterin synthase (EC 4.1.2.50). Genes: Slin_1005 (D2QJ42), Slin_3450 (D2QPF0)
  7,8-dihydroneopterin 3'-triphosphate + H2O = 6-carboxy-5,6,7,8-tetrahydropterin + triphosphate + acetaldehyde + 2 H(+) [RHEA:27966]
Member: 7-carboxy-7-deazaguanine synthase (EC 4.3.99.3). Genes: queE (Slin_1782, D2QQX5)
  6-carboxy-5,6,7,8-tetrahydropterin + H(+) = 7-carboxy-7-carbaguanine + NH4(+) [RHEA:27974]
